IMP biosynthesis via de novo pathway in Minwuia thermotolerans

Class: Purine metabolism. Proteins placed by automatic annotation (unreviewed entries).

Sub-pathway: IMP from 5-formamido-1-(5-phospho-D-ribosyl)imidazole-4-carboxamide
Step 1 of 1: IMP cyclohydrolase (EC 3.5.4.10); phosphoribosylaminoimidazolecarboxamide formyltransferase (EC 2.1.2.3). Genes: purH (CVT23_09730, A0A2M9G2U0)
  IMP + H2O = 5-formamido-1-(5-phospho-D-ribosyl)imidazole-4-carboxamide [RHEA:18445]
  (6R)-10-formyltetrahydrofolate + 5-amino-1-(5-phospho-beta-D-ribosyl)imidazole-4-carboxamide = 5-formamido-1-(5-phospho-D-ribosyl)imidazole-4-carboxamide + (6S)-5,6,7,8-tetrahydrofolate [RHEA:22192]

Sub-pathway: N(1)-(5-phospho-D-ribosyl)glycinamide from 5-phospho-alpha-D-ribose 1-diphosphate
Step 1 of 2: amidophosphoribosyltransferase (EC 2.4.2.14). Genes: purF (CVT23_11305, A0A2M9G205)
  5-phospho-beta-D-ribosylamine + L-glutamate + diphosphate = 5-phospho-alpha-D-ribose 1-diphosphate + L-glutamine + H2O [RHEA:14905]
Step 2 of 2: phosphoribosylamine--glycine ligase (EC 6.3.4.13). Genes: purD (CVT23_11035, A0A2M9G1N8)
  5-phospho-beta-D-ribosylamine + glycine + ATP = N(1)-(5-phospho-beta-D-ribosyl)glycinamide + ADP + phosphate + H(+) [RHEA:17453]

Sub-pathway: N(2)-formyl-N(1)-(5-phospho-D-ribosyl)glycinamide from N(1)-(5-phospho-D-ribosyl)glycinamide (10-formyl THF route)
Step 1 of 1: phosphoribosylglycinamide formyltransferase 1 (EC 2.1.2.2). Genes: purN (CVT23_22080, A0A2M9FVW1)
  N(1)-(5-phospho-beta-D-ribosyl)glycinamide + (6R)-10-formyltetrahydrofolate = N(2)-formyl-N(1)-(5-phospho-beta-D-ribosyl)glycinamide + (6S)-5,6,7,8-tetrahydrofolate + H(+) [RHEA:15053]

Sub-pathway: 5-amino-1-(5-phospho-D-ribosyl)imidazole from N(2)-formyl-N(1)-(5-phospho-D-ribosyl)glycinamide
Step 1 of 2: phosphoribosylformylglycinamidine synthase (EC 6.3.5.3). Genes: purS (CVT23_05660, A0A2M9G4J2), purL (CVT23_05670, A0A2M9G4J9)
  N(2)-formyl-N(1)-(5-phospho-beta-D-ribosyl)glycinamide + L-glutamine + ATP + H2O = 2-formamido-N(1)-(5-O-phospho-beta-D-ribosyl)acetamidine + L-glutamate + ADP + phosphate + H(+) [RHEA:17129]
Step 1 of 2: phosphoribosylformylglycinamidine synthase (EC 6.3.5.3); glutaminase (EC 3.5.1.2). Genes: purQ (CVT23_05665, A0A2M9G4L3)
  N(2)-formyl-N(1)-(5-phospho-beta-D-ribosyl)glycinamide + L-glutamine + ATP + H2O = 2-formamido-N(1)-(5-O-phospho-beta-D-ribosyl)acetamidine + L-glutamate + ADP + phosphate + H(+) [RHEA:17129]
  L-glutamine + H2O = L-glutamate + NH4(+) [RHEA:15889]
Step 2 of 2: phosphoribosylformylglycinamidine cyclo-ligase (EC 6.3.3.1). Genes: purM (CVT23_22075, A0A2M9FVX5)
  2-formamido-N(1)-(5-O-phospho-beta-D-ribosyl)acetamidine + ATP = 5-amino-1-(5-phospho-beta-D-ribosyl)imidazole + ADP + phosphate + H(+) [RHEA:23032]

Sub-pathway: 5-amino-1-(5-phospho-D-ribosyl)imidazole-4-carboxylate from 5-amino-1-(5-phospho-D-ribosyl)imidazole (N5-CAIR route)
Step 1 of 2: 5-(carboxyamino)imidazole ribonucleotide synthase (EC 6.3.4.18). Genes: purK (CVT23_00335, A0A2M9G767)
  5-amino-1-(5-phospho-beta-D-ribosyl)imidazole + hydrogencarbonate + ATP = 5-carboxyamino-1-(5-phospho-D-ribosyl)imidazole + ADP + phosphate + 2 H(+) [RHEA:19317]
Step 2 of 2: 5-(carboxyamino)imidazole ribonucleotide mutase (EC 5.4.99.18). Genes: purE (CVT23_00340, A0A2M9G753)
  5-carboxyamino-1-(5-phospho-D-ribosyl)imidazole + H(+) = 5-amino-1-(5-phospho-D-ribosyl)imidazole-4-carboxylate [RHEA:13193]

Sub-pathway: 5-amino-1-(5-phospho-D-ribosyl)imidazole-4-carboxamide from 5-amino-1-(5-phospho-D-ribosyl)imidazole-4-carboxylate
Step 1 of 2: phosphoribosylaminoimidazolesuccinocarboxamide synthase (EC 6.3.2.6). Genes: purC (CVT23_05655, A0A2M9G4L5)
  5-amino-1-(5-phospho-D-ribosyl)imidazole-4-carboxylate + L-aspartate + ATP = (2S)-2-[5-amino-1-(5-phospho-beta-D-ribosyl)imidazole-4-carboxamido]succinate + ADP + phosphate + 2 H(+) [RHEA:22628]
Step 2 of 2: adenylosuccinate lyase (EC 4.3.2.2). Genes: CVT23_18760 (A0A2M9FXB2)
  (2S)-2-[5-amino-1-(5-phospho-beta-D-ribosyl)imidazole-4-carboxamido]succinate = 5-amino-1-(5-phospho-beta-D-ribosyl)imidazole-4-carboxamide + fumarate [RHEA:23920]
  N(6)-(1,2-dicarboxyethyl)-AMP = fumarate + AMP [RHEA:16853]
